Organism: Mus musculus

Inferred computationally, by protein orthology, from the curated human pathway; names of forms and residue numbers follow that pathway's proteins.

Steps (the source gives no order):

(1) GABR heteropentamers:GABA transport Cl- from extracellular region to cytosol
Inputs: Cl- [extracellular region]
Outputs: Cl- [cytosol]
Enzyme or catalyst: GABR heteropentamers:GABA [plasma membrane], chloride channel activity
Where:
  GABR heteropentamers:GABA = complex of GABA, GABR heteropentamers
  GABA = gamma-aminobutyric acid zwitterion
  GABR heteropentamers = any of 2GABRA:2GABRB:GABRG, 2GABRA:GABRB:GABRG:GABRQ
  2GABRA:2GABRB:GABRG = complex of 2 GABRBs, 2 GABRAs, GABRGs
  GABRBs = any of GABRB1, GABRB2, GABRB3
  GABRAs = any of GABRA1, GABRA3, GABRA2:ARHGEF9, GABRA2, GABRA4, GABRA5, GABRA6
  GABRA2:ARHGEF9 = complex of GABRA2, Arhgef9
  GABRGs = any of GABRG2, GABRG3
  2GABRA:GABRB:GABRG:GABRQ = complex of GABRBs, 2 GABRAs, GABRQ, GABRGs
Evidence (PubMed): 19828786, 1664410, 2465923, 17364682, 1321750, 8632757, 8719414, 8719416, 8391122, 18382465, 2847710, 8264558, 8382267, 10449790, 15024690

(2) GABRR pentamers:GABA transports extracellular Cl- to cytosol
Inputs: Cl- [extracellular region]
Outputs: Cl- [cytosol]
Enzyme or catalyst: GABRR pentamers:GABA [plasma membrane], chloride channel activity
Where:
  GABRR pentamers:GABA = complex of GABA, GABRR pentamers
  GABRR pentamers = any of GABRR1 pentamer, GABRR2 pentamer, GABRR3 pentamer
  GABRR1 pentamer = complex of 5 GABRR1
  GABRR2 pentamer = complex of 5 GABRR2
  GABRR3 pentamer = complex of 5 GABRR3
Evidence (PubMed): 1315307, 10542332, 17398006, 1849271

Genes (sub-pathways included) (59): Adcy1, Adcy2, Adcy3, Adcy4, Adcy5, Adcy6, Adcy7, Adcy8, Adcy9, Arhgef9, Gabbr1, Gabbr2, Gabra1, Gabra2, Gabra3, Gabra4, Gabra5, Gabra6, Gabrb1, Gabrb2, Gabrb3, Gabrg2, Gabrg3, Gabrq, Gabrr1, Gabrr2, Gabrr3, Gnai1, Gnai2, Gnai3, Gnal, Gnat3, Gnb1, Gnb2, Gnb3, Gnb4, Gnb5, Gng10, Gng11, Gng12, Gng13, Gng2, Gng3, Gng4, Gng5, Gng7, Gng8, Gngt1, Gngt2, Kcnj10, Kcnj12, Kcnj15, Kcnj16, Kcnj2, Kcnj3, Kcnj4, Kcnj5, Kcnj6, Kcnj9

These steps make up the pathway: GABA receptor activation
Reactome R-MMU-977443; GO: chemical synaptic transmission (GO:0007268)

Part of: Neurotransmitter receptors and postsynaptic signal transmission
Contains the pathways:
- GABA B receptor activation

Evidence (PubMed): 11283747, 20655481, 20655485, 17364682, 15269338